One subsystem of EMBL GEMs Chromobacterium haemolyticum DSM 19808, a genome-scale metabolic model of Chromobacterium haemolyticum DSM 19808: 20 reactions and 30 genes.
The model file names no subsystems; reactions are grouped by the subsystem or pathway that their identifiers have in BiGG, VMH, KEGG or MetaCyc, so a group may be only a fragment of its pathway.

reaction | equation | compartment | EC | gene rule | PMID
3-deoxy-D-arabino-heptulosonate 7-phosphate synthetase | D-Erythrose 4-phosphate + H2O + Phosphoenolpyruvate => 2-Dehydro-3-deoxy-D-arabino-heptonate 7-phosphate + Phosphate | cytosol | 2.5.1.54 | aroG [WP_019102527_1] or WP_043631510.1 or WP_043631606.1 | -
3-dehydroquinate synthase | 2-Dehydro-3-deoxy-D-arabino-heptonate 7-phosphate => 3-Dehydroquinate + Phosphate | cytosol | 4.2.3.4 | WP_043635120.1 or WP_052370638.1 | -
3-dehydroquinate dehydratase, irreversible | 3-Dehydroquinate => 3-Dehydroshikimate + H2O | cytosol | 4.2.1.10 | aroQ [WP_043592887_1] | -
Shikimate dehydrogenase | 3-Dehydroshikimate + H+ + Nicotinamide adenine dinucleotide phosphate - reduced <=> Nicotinamide adenine dinucleotide phosphate + Shikimate | cytosol | 1.1.1.282 | WP_043638522.1 | -
Shikimate kinase | ATP + Shikimate => ADP + H+ + Shikimate 5-phosphate | cytosol | 2.7.1.71 | WP_043635119.1 | -
3-phosphoshikimate 1-carboxyvinyltransferase | Phosphoenolpyruvate + Shikimate 5-phosphate <=> 5-O-(1-Carboxyvinyl)-3-phosphoshikimate + Phosphate | cytosol | 2.5.1.19 | WP_043635844.1 or WP_043637370.1 | -
Chorismate synthase | 5-O-(1-Carboxyvinyl)-3-phosphoshikimate => Chorismate + Phosphate | cytosol | 4.2.3.5 | WP_039755621.1 | -
Anthranilate synthase | Chorismate + L-Glutamine => Anthranilate + L-Glutamate + H+ + Pyruvate | cytosol | 4.1.3.27 | WP_043641568.1 or (WP_043631660.1 and WP_043635854.1) or (WP_043631660.1 and WP_043641798.1) | -
Anthranilate phosphoribosyltransferase | Anthranilate + 5-Phospho-alpha-D-ribose 1-diphosphate => Diphosphate + N-(5-Phospho-D-ribosyl)anthranilate | cytosol | 2.4.2.18 | WP_043631657.1 | -
Phosphoribosylanthranilate isomerase (irreversible) | N-(5-Phospho-D-ribosyl)anthranilate => 1-(2-Carboxyphenylamino)-1-deoxy-D-ribulose 5-phosphate | cytosol | 5.3.1.24 | WP_043641516.1 | -
Indole-3-glycerol-phosphate synthase | 1-(2-Carboxyphenylamino)-1-deoxy-D-ribulose 5-phosphate + H+ => C'-(3-Indolyl)-glycerol 3-phosphate + CO2 + H2O | cytosol | 4.1.1.48 | WP_043631586.1 | -
Tryptophan synthase (indoleglycerol phosphate) | C'-(3-Indolyl)-glycerol 3-phosphate + L-Serine => Glyceraldehyde 3-phosphate + H2O + L-Tryptophan | cytosol | 4.2.1.20 | trpB [WP_019102616_1] and trpA [WP_043592104_1] | -
Tryptophan synthase (indoleglycerol phosphate) | C'-(3-Indolyl)-glycerol 3-phosphate => Glyceraldehyde 3-phosphate + Indole | cytosol | 4.2.1.20 | trpA [WP_043592104_1] | -
Tryptophan synthase (indole) | Indole + L-Serine => H2O + L-Tryptophan | cytosol | 4.2.1.20 | trpB [WP_019102616_1] | -
Phenylalanine transaminase | 2-Oxoglutarate + L-Phenylalanine <=> L-Glutamate + Phenylpyruvate | cytosol | 2.6.1.9 | WP_043631463.1 or WP_043633332.1 or WP_043636353.1 or WP_043637378.1 or WP_043637996.1 or WP_043638449.1 or WP_043639361.1 or WP_043640141.1 or GYH29_RS08915 [WP_043641537_1] | -
Tyrosine transaminase | 2-Oxoglutarate + L-Tyrosine <=> 3-(4-Hydroxyphenyl)pyruvate + L-Glutamate | cytosol | 2.6.1.1, 2.6.1.5, 2.6.1.57 | WP_043631463.1 or WP_043633332.1 or WP_043637378.1 or WP_043637996.1 or WP_043639361.1 or WP_043640141.1 | -
Indolepyruvate ferredoxin oxidoreductase (phenylpyvurate) | Coenzyme A + Phenylpyruvate + Ferredoxin (oxidized form 4:2) <=> CO2 + H+ + Phenylacetyl-CoA + Ferredoxin (reduced form 4:2) | cytosol | - | - | -
Chorismate mutase | Chorismate => Prephenate | cytosol | 5.4.99.5 | pheA [WP_043590587_1] or WP_043631606.1 | -
Prephenate dehydrogenase | Nicotinamide adenine dinucleotide + Prephenate => 3-(4-Hydroxyphenyl)pyruvate + CO2 + Nicotinamide adenine dinucleotide - reduced | cytosol | 1.3.1.12 | WP_043635844.1 | -
Prephenate dehydratase | H+ + Prephenate => CO2 + H2O + Phenylpyruvate | cytosol | 4.2.1.91 | pheA [WP_043590587_1] | -

Subsystem: Tyrosine, Tryptophan, and Phenylalanine Metabolism